# Chromatin organisation > histone chaperone activities > FACT histone chaperone complex

Organism: Chara braunii
Source: MapMan bin assignment (PLAZA 5.0)

Chromatin organisation > histone chaperone activities > FACT histone chaperone complex > component SPT16 (1):
CBR_g88540

Chromatin organisation > histone chaperone activities > FACT histone chaperone complex > component SSRP (1):
CBR_g20179

Identifier: 12.2.2
Parent bin: Chromatin organisation > histone chaperone activities
Child terms with annotated genes: Chromatin organisation > histone chaperone activities > FACT histone chaperone complex > component SPT16 (1); Chromatin organisation > histone chaperone activities > FACT histone chaperone complex > component SSRP (1)
